Glycolysis / Gluconeogenesis in Rothia nasimurium PT 32
Subsystem of EMBL GEMs Rothia nasimurium PT 32, a genome-scale metabolic model of Rothia nasimurium PT 32. It holds 22 reactions and 30 genes.
The model file names no subsystems; reactions are grouped by the subsystem or pathway that their identifiers have in BiGG, VMH, KEGG or MetaCyc, so a group may be only a fragment of its pathway.

reaction | equation | compartment | EC | gene rule | PMID
Alcohol dehydrogenase (ethanol, NADP) | Ethanol + NADP+ <-> Acetaldehyde + H+ + NADPH | cytosol | 1.1.1.1, 1.1.1.184, 1.1.1.2 | WP_083092345.1 or WP_083092388.1 | -
Enolase | D-Glycerate 2-phosphate <-> H2O + Phosphoenolpyruvate | cytosol | 4.2.1.11 | WP_083093178.1 | -
Pyruvate kinase | ADP + H+ + Phosphoenolpyruvate -> ATP + Pyruvate | cytosol | 2.7.1.40 | WP_083091229.1 or WP_083092992.1 | -
L-lactate dehydrogenase | L-Lactate + NAD+ <-> H+ + NADH + Pyruvate | cytosol | 1.1.1.27 | WP_083091010.1 | -
Glycine-cleavage complex | NAD+ + Dihydrolipolprotein -> H+ + NADH + Lipoylprotein | cytosol | 1.8.1.4 | WP_083091730.1 or (WP_083091470.1 and WP_083093624.1) | -
PEPCK re | GTP + Oxaloacetate -> CO2 + GDP + Phosphoenolpyruvate | cytosol | 4.1.1.32 | WP_083091459.1 | -
Phosphoglycerate mutase | D-Glycerate 2-phosphate <-> 3-Phospho-D-glycerate | cytosol | 5.4.2.12 | WP_083091416.1 | -
Phosphoglycerate kinase | 3-Phospho-D-glycerate + ATP <-> 3-Phospho-D-glyceroyl phosphate + ADP | cytosol | 2.7.2.3 | WP_083092873.1 | -
Glyceraldehyde-3-phosphate dehydrogenase | Glyceraldehyde 3-phosphate + NAD+ + Phosphate <-> 3-Phospho-D-glyceroyl phosphate + H+ + NADH | cytosol | 1.2.1.59 | WP_083090601.1 or WP_083092876.1 | -
Fructose-bisphosphate aldolase | D-Fructose 1,6-bisphosphate <-> Dihydroxyacetone phosphate + Glyceraldehyde 3-phosphate | cytosol | 4.1.2.13 | WP_083090583.1 | -
Triose-phosphate isomerase | Dihydroxyacetone phosphate <-> Glyceraldehyde 3-phosphate | cytosol | 5.3.1.1 | WP_083092870.1 or WP_083092873.1 | -
Fructose-bisphosphatase | D-Fructose 1,6-bisphosphate + H2O -> D-Fructose 6-phosphate + Phosphate | cytosol | 3.1.3.11 | WP_083093255.1 or WP_083093744.1 | -
Phosphofructokinase | ATP + D-Fructose 6-phosphate -> ADP + D-Fructose 1,6-bisphosphate + H+ | cytosol | 2.7.1.11 | WP_083090837.1 or WP_083092066.1 or (WP_083090837.1 and WP_083092066.1) | -
Glucose-6-phosphate isomerase | D-Glucose 6-phosphate <-> D-Fructose 6-phosphate | cytosol | 5.3.1.9 | WP_083093881.1 | -
Glucose-6-phosphate phosphatase | D-Glucose 6-phosphate + H2O -> D-Glucose + Phosphate | cytosol | 3.1.3.9 | WP_083093201.1 | -
Hexokinase (D-glucose:ATP) | ATP + D-Glucose -> ADP + D-Glucose 6-phosphate + H+ | cytosol | 2.7.1.2 | WP_083092091.1 | -
1,4-alpha-glucan branching enzyme (glycogen -> bglycogen) | Glycogen -> Branching glycogen | cytosol | 2.4.1.18 | WP_083091759.1 | -
Glycogen phosphorylase | Branching glycogen + Phosphate -> D-Glucose 1-phosphate | cytosol | 2.4.1.1 | WP_083091760.1 | -
Glucose-1-phosphate adenylyltransferase | ATP + D-Glucose 1-phosphate + H+ -> ADPglucose + Diphosphate | cytosol | 2.7.7.27 | WP_083091758.1 or WP_083092696.1 | -
Glycogen synthase (ADPGlc) | ADPglucose -> ADP + Glycogen + H+ | cytosol | 2.4.1.21 | WP_083091757.1 or WP_083093323.1 | -
Glycogen phosphorylase | Glycogen + Phosphate -> D-Glucose 1-phosphate | cytosol | - | WP_083091760.1 | -
Glycogen debranching enzyme (bglycogen -> glycogen) | Branching glycogen -> Glycogen | cytosol | 2.4.1.18 | WP_083091756.1 | -